A KEGG organism pathway
Organism: Cuculus canorus (common cuckoo) (Eukaryotes > Animals > Birds > other Neoaves)
Projected from a reference pathway through KEGG orthologs, so not all of it need apply to this organism.

Reaction sequence 1 (genes listed for only part of it)
1. Ammonia => Carbamoyl phosphate. 2 ATP + Ammonia + CO2 + H2O <=> 2 ADP + Orthophosphate + Carbamoyl phosphate (R00149, EC 6.3.4.16). Catalysed by carbamoyl-phosphate synthase (ammonia): CPS1 (104064581).
2. Carbamoyl phosphate + L-Ornithine => L-Citrulline. Carbamoyl phosphate + L-Ornithine <=> Orthophosphate + L-Citrulline (R01398, EC 2.1.3.3). Catalysed by ornithine carbamoyltransferase: OTC (104057274).
3. L-Citrulline + L-Aspartate => N-(L-Arginino)succinate. Reaction R01954. No gene is listed for this step.
4. N-(L-Arginino)succinate => L-Arginine + Fumarate. N-(L-Arginino)succinate <=> Fumarate + L-Arginine (R01086, EC 4.3.2.1). Catalysed by argininosuccinate lyase: 104056157, 104058660.
5. L-Arginine => L-Ornithine + Urea. L-Arginine + H2O <=> L-Ornithine + Urea (R00551, EC 3.5.3.1). Catalysed by arginase: ARG2 (104062915).

Reaction sequence 2 (genes listed for only part of it)
1. Ammonia => L-Glutamine. ATP + L-Glutamate + Ammonia <=> ADP + Orthophosphate + L-Glutamine (R00253, EC 6.3.1.2). Catalysed by glutamine synthetase: 104055876, GLUL (104058145).
2. L-Glutamine => Carbamoyl phosphate. 2 ATP + L-Glutamine + HCO3- + H2O <=> 2 ADP + Orthophosphate + L-Glutamate + Carbamoyl phosphate (R00575, EC 6.3.5.5). Catalysed by carbamoyl-phosphate synthase / aspartate carbamoyltransferase / dihydroorotase: CAD (104068795).
3. Carbamoyl phosphate => L-Citrulline. Reaction R01398 (OTC), as in step 2 of reaction sequence 1.
4. L-Citrulline => N-(L-Arginino)succinate. Reaction R01954. No gene is listed for this step.
5. N-(L-Arginino)succinate => L-Arginine. Reaction R01086 (104056157, 104058660), as in step 4 of reaction sequence 1.
6. L-Arginine => CO2 + Ammonia. Reaction R13308. No gene is listed for this step.

Further reactions
  N-Acetylornithine => L-Ornithine. N-Acetylornithine + H2O <=> Acetate + L-Ornithine (R00669, EC 3.5.1.14). Catalysed by aminoacylase: ACY1 (104066707).
  L-Glutamate <=> Ammonia. L-Glutamate + NAD+ + H2O <=> 2-Oxoglutarate + Ammonia + NADH + H+ (R00243, EC 1.4.1.3). Catalysed by glutamate dehydrogenase (NAD(P)+): GLUD1 (104065080), 128853617.
  L-Glutamate <=> Ammonia. L-Glutamate + NADP+ + H2O <=> 2-Oxoglutarate + Ammonia + NADPH + H+ (R00248, EC 1.4.1.3). Catalysed by glutamate dehydrogenase (NAD(P)+): GLUD1, 128853617.
  L-Arginine <=> L-Citrulline. 2 L-Arginine + 4 Oxygen + 3 NADPH + 3 H+ <=> 2 Nitric oxide + 2 L-Citrulline + 3 NADP+ + 4 H2O (R00557, EC 1.14.13.39). Catalysed by nitric-oxide synthase, brain: NOS1 (104056123); nitric-oxide synthase, inducible: NOS2 (104064984).
  L-Glutamine => Ammonia. L-Glutamine + H2O <=> L-Glutamate + Ammonia (R00256, EC 3.5.1.2, 6.3.5.5). Catalysed by glutaminase: GLS (104058339); carbamoyl-phosphate synthase / aspartate carbamoyltransferase / dihydroorotase: CAD.
  2-Oxoglutarate => L-Glutamate. L-Alanine + 2-Oxoglutarate <=> Pyruvate + L-Glutamate (R00258, EC 2.6.1.2). Catalysed by alanine transaminase: GPT2 (104055749), GPT (104058217), 128851315.
  2-Oxoglutarate => L-Glutamate. L-Aspartate + 2-Oxoglutarate <=> Oxaloacetate + L-Glutamate (R00355, EC 2.6.1.1). Catalysed by aspartate aminotransferase, cytoplasmic: GOT1 (104059775); aspartate aminotransferase, mitochondrial: GOT2 (104068335).

Compounds on the reference map, across all species
CO2; Ammonia; L-Glutamate; 2-Oxoglutarate; L-Aspartate; L-Arginine; L-Glutamine; L-Ornithine; Urea; Fumarate; Carbamoyl phosphate; HCO3-; L-Citrulline; N-Acetylornithine; N-Acetyl-L-glutamate; Urea-1-carboxylate; N-Acetyl-L-glutamate 5-semialdehyde; N-(L-Arginino)succinate; N-Acetyl-L-glutamate 5-phosphate; N-Acetyl-L-citrulline; LysW-L-glutamate; LysW-L-glutamyl 5-phosphate; LysW-L-glutamate 5-semialdehyde; LysW-L-ornithine

The pathway described above: Arginine biosynthesis - Cuculus canorus (common cuckoo)
KEGG pathway cuca00220
Class: Metabolism > Amino acid metabolism

Related pathways
  Citrate cycle (TCA cycle); Pyrimidine metabolism; Alanine, aspartate and glutamate metabolism; Arginine and proline metabolism; D-Amino acid metabolism; Nitrogen metabolism
